EMBL GEMs Mycobacterium doricum DSM 44339: Pyruvate metabolism
Organism: Mycobacterium doricum DSM 44339
10 reactions and 10 genes.
The model file names no subsystems; reactions are grouped by the subsystem or pathway that their identifiers have in BiGG, VMH, KEGG or MetaCyc, so a group may be only a fragment of its pathway.

1. Acetate kinase, EC 2.7.2.15
   Acetate + ATP <=> Acetyl phosphate + ADP  (cytosol)
   Genes: WP_085189532.1

2. Phosphotransacetylase, EC 2.3.1.8
   Acetyl-CoA + Phosphate <=> Acetyl phosphate + CoA  (cytosol)
   Genes: WP_085189665.1

3. Acetyl-CoA synthetase, EC 6.2.1.1
   Acetate + ATP + CoA => Acetyl-CoA + AMP + Diphosphate  (cytosol)
   Genes: WP_085188289.1 or WP_085188594.1

4. Aldose reductase (acetol)
   Acetol + H+ + NADPH => (S)-Propane-1,2-diol + NADP+  (cytosol)

5. (S)-Malate:(acceptor) oxidoreductase, EC 1.1.5.4
   FAD + L-Malate => FADH2 + Oxaloacetate  (cytosol)
   Genes: WP_085191067.1

6. D-Lactaldehyde NAD+ oxidoreductase (glutathione-formylating)
   Reduced glutathione + D-Lactaldehyde + NAD+ <=> H+ + (R)-S-Lactoylglutathione + NADH  (cytosol)
   Genes: WP_085190499.1 or WP_085192149.1

7. L LACD
   L-Lactate + 2 Ferricytochrome c => Pyruvate + 2 Ferrocytochrome c C42H53FeN8O6S2  (cytosol)
   Genes: WP_085192417.1

8. Pyruvate decarboxylase, EC 4.1.1.1
   H+ + Pyruvate => Acetaldehyde + CO2  (cytosol)
   Genes: WP_099050215.1

9. Alcohol dehydrogenase  reverse rxn  acetaldehyde   ethanol, EC 1.1.1.71
   Acetaldehyde + H+ + NADH => Ethanol + NAD+  (cytosol)
   Genes: WP_085192364.1

10. Alcohol dehydrogenase (ethanol), EC 1.1.1.71
   Ethanol + NAD+ <=> Acetaldehyde + H+ + NADH  (cytosol)
   Genes: WP_085190499.1 or WP_085192364.1